# Glycerophospholipid metabolism - Polaromonas naphthalenivorans
KEGG pathway pna00564
Organism: Polaromonas naphthalenivorans (Prokaryotes > Bacteria > Betaproteobacteria > Polaromonas)
Genes are placed on KEGG's reference pathway by orthology. The organism may not use every step.
Class: Metabolism > Lipid metabolism

Phosphatidylethanolamine (PE) biosynthesis, PA => PS => PE (module M00093, complete in this genome)
1) Phosphatidate => CDP-diacylglycerol. CTP + Phosphatidate <=> Diphosphate + CDP-diacylglycerol (R01799, EC 2.7.7.41). Catalysed by phosphatidate cytidylyltransferase: Pnap_1763.
2) CDP-diacylglycerol => Phosphatidylserine. CDP-diacylglycerol + L-Serine <=> CMP + Phosphatidylserine (R01800, EC 2.7.8.8). Catalysed by CDP-diacylglycerol---serine O-phosphatidyltransferase: Pnap_0753, Pnap_1720.
3) Phosphatidylserine => Phosphatidylethanolamine. Phosphatidylserine <=> Phosphatidylethanolamine + CO2 (R02055, EC 4.1.1.65). Catalysed by phosphatidylserine decarboxylase: Pnap_4088.

Further reactions
* 1,2-Diacyl-sn-glycerol => Phosphatidate. ATP + 1,2-Diacyl-sn-glycerol <=> ADP + Phosphatidate (R02240, EC 2.7.1.107). Catalysed by diacylglycerol kinase (ATP): Pnap_1712.
* Phosphatidylcholine => 1-Acyl-sn-glycero-3-phosphocholine. Phosphatidylcholine + H2O <=> 1-Acyl-sn-glycero-3-phosphocholine + Fatty acid (R01315, EC 3.1.1.4). Catalysed by phospholipase A1/A2: Pnap_0350.
* Phosphatidylcholine => 2-Acyl-sn-glycero-3-phosphocholine. Phosphatidylcholine + H2O <=> 2-Acyl-sn-glycero-3-phosphocholine + Fatty acid (R01316, EC 3.1.1.32). Catalysed by phospholipase A1/A2: Pnap_0350.
* sn-Glycero-3-phosphocholine => sn-Glycerol 3-phosphate + Choline. sn-Glycero-3-phosphocholine + H2O <=> Choline + sn-Glycerol 3-phosphate (R01030, EC 3.1.4.46). Catalysed by glycerophosphoryl diester phosphodiesterase: Pnap_2092.
* sn-Glycerol 3-phosphate <=> Glycerone phosphate. sn-Glycerol 3-phosphate + NAD+ <=> Glycerone phosphate + NADH + H+ (R00842, EC 1.1.1.94). Catalysed by glycerol-3-phosphate dehydrogenase (NAD(P)+): Pnap_0931.
* 1-Acyl-sn-glycerol 3-phosphate => Phosphatidate. Phosphatidate + CoA <=> 1-Acyl-sn-glycerol 3-phosphate + Acyl-CoA (R02241, EC 2.3.1.51). Catalysed by 1-acyl-sn-glycerol-3-phosphate acyltransferase: Pnap_0447, Pnap_3343.
* sn-Glycerol 3-phosphate <=> Glycerone phosphate. sn-Glycerol 3-phosphate + NADP+ <=> Glycerone phosphate + NADPH + H+ (R00844, EC 1.1.1.94). Catalysed by glycerol-3-phosphate dehydrogenase (NAD(P)+): Pnap_0931.
* sn-Glycerol 3-phosphate <=> Glycerone phosphate. sn-Glycerol 3-phosphate + FAD <=> Glycerone phosphate + FADH2 (R00848, EC 1.1.5.3). Catalysed by glycerol-3-phosphate dehydrogenase: Pnap_0329.
* sn-Glycerol 3-phosphate => 1-Acyl-sn-glycerol 3-phosphate. Acyl phosphate + sn-Glycerol 3-phosphate <=> 1-Acyl-sn-glycerol 3-phosphate + Orthophosphate (R12241, EC 2.3.1.275). Catalysed by acyl phosphate:glycerol-3-phosphate acyltransferase: Pnap_1078.
* Phosphatidylserine => 2-Acyl-sn-glycero-3-phosphoserine. Phosphatidylserine + H2O <=> 2-Acyl-sn-glycero-3-phosphoserine + Fatty acid (R04034, EC 3.1.1.32). Catalysed by phospholipase A1/A2: Pnap_0350.
* Ethanolamine <=> Acetaldehyde. Ethanolamine <=> Acetaldehyde + Ammonia (R00749, EC 4.3.1.7). Catalysed by ethanolamine ammonia-lyase large subunit: Pnap_2626; ethanolamine ammonia-lyase small subunit: Pnap_2627.
* Phosphatidylethanolamine => 1-Acyl-sn-glycero-3-phosphoethanolamine. Phosphatidylethanolamine + H2O <=> 1-Acyl-sn-glycero-3-phosphoethanolamine + Fatty acid (R02053, EC 3.1.1.4). Catalysed by phospholipase A1/A2: Pnap_0350.
* sn-Glycero-3-phosphoethanolamine => Ethanolamine + sn-Glycerol 3-phosphate. sn-Glycero-3-phosphoethanolamine + H2O <=> Ethanolamine + sn-Glycerol 3-phosphate (R01470, EC 3.1.4.46). Catalysed by glycerophosphoryl diester phosphodiesterase: Pnap_2092.
* Phosphatidylethanolamine => 2-Acyl-sn-glycero-3-phosphoethanolamine. Phosphatidylethanolamine + H2O <=> 2-Acyl-sn-glycero-3-phosphoethanolamine + Fatty acid (R02054, EC 3.1.1.32). Catalysed by phospholipase A1/A2: Pnap_0350.
* CDP-diacylglycerol => Phosphatidylglycerophosphate. CDP-diacylglycerol + sn-Glycerol 3-phosphate <=> CMP + Phosphatidylglycerophosphate (R01801, EC 2.7.8.5). Catalysed by CDP-diacylglycerol---glycerol-3-phosphate 3-phosphatidyltransferase: Pnap_1628.
* Phosphatidylglycerophosphate => Phosphatidylglycerol. Phosphatidylglycerophosphate + H2O <=> Phosphatidylglycerol + Orthophosphate (R02029, EC 3.1.3.27). Catalysed by phosphatidylglycerophosphatase A: Pnap_3666.
* Phosphatidylglycerol => Cardiolipin. 2 Phosphatidylglycerol <=> Cardiolipin + Glycerol (R07390, EC 2.7.8.-). Catalysed by cardiolipin synthase A/B: Pnap_0013, Pnap_0911, Pnap_3471, Pnap_4507.
* Phosphatidylglycerol => Cardiolipin. Phosphatidylglycerol + Phosphatidylethanolamine <=> Cardiolipin + Ethanolamine (R11062, EC 2.7.8.-). Catalysed by cardiolipin synthase C: Pnap_0412.

Compounds on the reference map, across all species
Acyl-CoA; L-Serine; Acetaldehyde; sn-Glycerol 3-phosphate; Glycerone phosphate; Choline; Phosphatidylcholine; Ethanolamine; CDP-diacylglycerol; CDP-choline; Phosphatidylglycerol; Ethanolamine phosphate; Phosphatidylethanolamine; Phosphatidate; CDP-glycerol; CDP-ethanolamine; Choline phosphate; sn-Glycerol 1-phosphate; 1,2-Diacyl-sn-glycerol; sn-Glycero-3-phosphocholine; 1-Acyl-sn-glycerol 3-phosphate; 1-Phosphatidyl-D-myo-inositol; N-Methylethanolamine phosphate; sn-Glycero-3-phosphoethanolamine; Phosphatidyl-N-methylethanolamine; Acetylcholine; Phosphatidylserine; Acylglycerone phosphate; 1-Acylglycerophosphoinositol; L-Serine-phosphoethanolamine; Phosphatidylglycerophosphate; 2-Acyl-sn-glycerol 3-phosphate; 1-Acyl-sn-glycero-3-phosphocholine; 2-Acyl-sn-glycero-3-phosphocholine; Phosphatidyl-N-dimethylethanolamine; 1-Acyl-sn-glycero-3-phosphoethanolamine; 3-(O-Geranylgeranyl)-sn-glycerol 1-phosphate; 2,3-Bis-(O-geranylgeranyl)-sn-glycerol 1-phosphate; 2-Acyl-sn-glycero-3-phosphoethanolamine; 2-Acyl-sn-glycero-3-phosphoserine; Aminoacyl-phosphatidylglycerol; Cardiolipin; Triethanolamine; Diethanolamine; Phosphodimethylethanolamine; CDP-2,3-bis-(O-geranylgeranyl)-sn-glycerol; 1-Acyl-sn-glycero-3-phosphoserine; 1-Acyl-sn-glycero-3-phosphoglycerol; Monolysocardiolipin; Diacylglycerylhomoserine; Diacylglyceryl-N,N,N-trimethylhomoserine; 2,3-Bis-(O-geranylgeranyl)-sn-glycero-1-phospho-L-serine; 2,3-Bis-(O-phytanyl)-sn-glycerol 1-phosphate; Heptaprenylglyceryl phosphate; Heptaprenylglycerol; Diacetylheptaprenylglycerol

Modules complete in this genome
* Phosphatidylcholine (PC) biosynthesis, PE => PC (M00091)
* Phosphatidylethanolamine (PE) biosynthesis, PA => PS => PE (M00093)

Related pathways
* Glycolysis / Gluconeogenesis; Glycine, serine and threonine metabolism; Glycerolipid metabolism; Inositol phosphate metabolism; Ether lipid metabolism; Pyruvate metabolism
